Organism: Bacteroides faecium. Proteins placed by automatic annotation (unreviewed entries).

Sub-pathway: UMP from uridine
Step 1 of 1: uridine/cytidine kinase (EC 2.7.1.48). Genes: udk (BacF7301_14830, A0A6H0KQN4)
  cytidine + ATP = CMP + ADP + H(+) [RHEA:24674]
  uridine + ATP = UMP + ADP + H(+) [RHEA:16825]

Pathway: UMP biosynthesis via salvage pathway (pyrimidine metabolism) in Bacteroides faecium.
